Organism: Ornithinibacillus halophilus. Proteins placed by automatic annotation (unreviewed entries).

Member: ribonucleoside-diphosphate reductase (EC 1.17.4.1). Genes: SAMN05216225_1001465 (A0A1M5D056)
  a 2'-deoxyribonucleoside 5'-diphosphate + [thioredoxin]-disulfide + H2O = a ribonucleoside 5'-diphosphate + [thioredoxin]-dithiol [RHEA:23252]

Pathway: DNA replication (genetic information processing) in Ornithinibacillus halophilus.
